Organism: Pontibacter ummariensis. Proteins placed by automatic annotation (unreviewed entries).

Sub-pathway: N(2)-acetyl-L-ornithine from L-glutamate
Step 2 of 4: acetylglutamate kinase (EC 2.7.2.8). Genes: argB (SAMN06296052_102181, A0A239BUM3)
  N-acetyl-L-glutamate + ATP = N-acetyl-L-glutamyl 5-phosphate + ADP [RHEA:14629]
Step 3 of 4: N-acetyl-gamma-glutamyl-phosphate reductase (EC 1.2.1.38). Genes: argC (SAMN06296052_102184, A0A239BW81)
  N-acetyl-L-glutamate 5-semialdehyde + phosphate + NADP(+) = N-acetyl-L-glutamyl 5-phosphate + NADPH + H(+) [RHEA:21588]

Sub-pathway: carbamoyl phosphate from bicarbonate
Step 1 of 1: carbamoyl-phosphate synthase (glutamine-hydrolyzing) (EC 6.3.5.5). Genes: carA (SAMN06296052_10168, A0A239B0N8)
  hydrogencarbonate + L-glutamine + 2 ATP + H2O = carbamoyl phosphate + L-glutamate + 2 ADP + phosphate + 2 H(+) [RHEA:18633]
  L-glutamine + H2O = L-glutamate + NH4(+) [RHEA:15889]

Sub-pathway: L-arginine from L-ornithine and carbamoyl phosphate
Step 3 of 3: argininosuccinate lyase (EC 4.3.2.1). Genes: argH (SAMN06296052_102178, A0A239BWX3)
  2-(N(omega)-L-arginino)succinate = fumarate + L-arginine [RHEA:24020]

Not placed at a step:
Member: N-succinylornithine carbamoyltransferase (EC 2.1.3.11). Genes: argF' (SAMN06296052_102182, A0A239BUR9)
  N(2)-succinyl-L-ornithine + carbamoyl phosphate = N(2)-succinyl-L-citrulline + phosphate + H(+) [RHEA:25884]
Other members. Genes: SAMN06296052_102185 (A0A239BW99)

Pathway: L-arginine biosynthesis (amino-acid biosynthesis) in Pontibacter ummariensis.
